Valine, leucine, and isoleucine metabolism in Phocaeicola abscessus CCUG 55929
Subsystem of AGORA2 Phocaeicola abscessus CCUG 55929, a genome-scale metabolic model of Phocaeicola abscessus CCUG 55929, version 2.01. It holds 20 reactions and 12 genes.
Reactions are grouped by the subsystem they have in other AGORA2 strains.

reaction | equation | compartment | EC | gene rule | PMID
(R)-2,3-Dihydroxy-3-methylpentanoate:NADP+ oxidoreductase | (R)-2,3-Dihydroxy-3-methylpentanoate + NADP+ <-> (R)-3-Hydroxy-3-methyl-2-oxopentanoate + H+ + NADPH | cytoplasm | 1.1.1.86 | ilvC or BN102_RS06700 | -
(S)-2-Aceto-2-hydroxybutanoate isomerase | (S)-2-Aceto-2-hydroxybutanoate <-> (R)-3-Hydroxy-3-methyl-2-oxopentanoate | cytoplasm | 1.1.1.86, 5.4.99.3 | ilvC or BN102_RS06700 | -
dihydroxy-acid dehydratase (2,3-dihydroxy-3-methylbutanoate) | (R)-2,3-Dihydroxy-3-methylbutanoate -> 3-methyl-2-oxobutanoate + H2O | cytoplasm | 4.2.1.9 | ilvD | -
3-methyl-2-oxobutanoate synthase | 3-Carboxy-3-hydroxy-4-methylpentanoate + CoA + H+ <-> 3-methyl-2-oxobutanoate + Acetyl-CoA + H2O | cytoplasm | 2.3.3.13, 4.1.3.12 | BN102_RS03705 | -
Valine Transaminase | 2-Oxoglutarate + L-valine <-> 3-methyl-2-oxobutanoate + L-glutamate | cytoplasm | 2.6.1.42, 2.6.1.6 | BN102_RS07495 | -
Isoleucine Transaminase | 2-Oxoglutarate + L-isoleucine <-> 3-methyl-2-oxopentanoate + L-glutamate | cytoplasm | 2.6.1.42 | BN102_RS07495 | -
2-oxoisovalerate dehydrogenase (acylating; 3-methyl-2-oxopentanoate) | 3-methyl-2-oxopentanoate + CoA + NAD+ -> 2-methylbutanoyl-CoA(4-) + CO2 + NADH | cytoplasm | 1.2.1.25 | - | -
Leucine Transaminase | 2-Oxoglutarate + L-leucine <-> 4-methyl-2-oxopentanoate + L-glutamate | cytoplasm | 2.6.1.42, 2.6.1.6, 2.6.1.67 | BN102_RS07495 | -
2-oxoisovalerate dehydrogenase (acylating; 4-methyl-2-oxopentaoate) | 4-methyl-2-oxopentanoate + CoA + NAD+ <-> CO2 + Isovaleryl-CoA + NADH | cytoplasm | 1.2.1.25 | - | -
Dihydroxy-acid dehydratase (2,3-dihydroxy-3-methylpentanoate) | (R)-2,3-Dihydroxy-3-methylpentanoate -> 3-methyl-2-oxopentanoate + H2O | cytoplasm | 4.2.1.9 | ilvD | -
3-isopropylmalate dehydrogenase (EC 1.1.1.85) | 3-Carboxy-2-hydroxy-4-methylpentanoate + NAD+ <-> 3-Carboxy-4-methyl-2-oxopentanoate + H+ + NADH | cytoplasm | 1.1.1.85 | leuB | -
3-isopropylmalate dehydratase | 3-Carboxy-2-hydroxy-4-methylpentanoate <-> 2-Isopropylmaleate + H2O | cytoplasm | 4.2.1.33 | leuD or leuC or (leuD and leuC) | -
2-isopropylmalate hydratase | 2-Isopropylmaleate + H2O <-> 3-Carboxy-3-hydroxy-4-methylpentanoate | cytoplasm | 4.2.1.33 | leuD or leuC or (leuD and leuC) | -
ketol-acid reductoisomerase (2,3-dihydroxy-3-methylbutanoate) | (R)-2,3-Dihydroxy-3-methylbutanoate + NADP+ <-> (S)-2-Acetolactate + H+ + NADPH | cytoplasm | 1.1.1.86 | ilvC or BN102_RS06700 | -
2-Acetolactate pyruvate-lyase (carboxylating) | (S)-2-Acetolactate + Thiamine diphosphate <-> Hydroxy ethyl Thiamin diphosphate + Pyruvate | cytoplasm | 2.2.1.6 | ilvN and ilvB | -
(S)-2-Aceto-2-hydroxybutanoate pyruvate-lyase (carboxylating) | 2-Oxobutanoate + Hydroxy ethyl Thiamin diphosphate <-> (S)-2-Aceto-2-hydroxybutanoate + Thiamine diphosphate | cytoplasm | 2.2.1.6 | ilvB and ilvN | -
pyruvatethiamin diphosphate acetaldehydetransferase | H+ + Pyruvate + Thiamine diphosphate -> CO2 + Hydroxy ethyl Thiamin diphosphate | cytoplasm | 2.2.1.6 | ilvN and ilvB | -
(S)-2-Acetolactate isomerase | (S)-2-Acetolactate <-> 2-Oxo-3-hydroxyisovalerate | cytoplasm | 5.4.99.3, 1.1.1.86 | BN102_RS06700 or ilvC | -
ketol-acid reductoisomerase (2,3-dihydroxy-3-methylbutanoate) | (R)-2,3-Dihydroxy-3-methylbutanoate + NADP+ <-> 2-Oxo-3-hydroxyisovalerate + H+ + NADPH | cytoplasm | 1.1.1.86 | BN102_RS06700 or ilvC | -
Methylmalonyl Coenzyme A Decarboxylase | H+ + (S)-methylmalonyl-CoA(5-) -> CO2 + Propanoyl-CoA | cytoplasm | 4.1.1.9 | BN102_RS04250 or BN102_RS04235 | -

Genes: ilvC, BN102_RS06700, BN102_RS03705, ilvB, ilvN, ilvD, BN102_RS07495, leuB, leuD, leuC, BN102_RS04250, BN102_RS04235